AGORA2 Escherichia coli ERR1203920: Nucleotide salvage pathway
Organism: Escherichia coli ERR1203920
4 reactions and 4 genes.

- Adenine + 5-Phospho-alpha-D-ribose 1-diphosphate => AMP + Diphosphate in the cytosol. Adenine Phosphoribosyltransferase (EC 2.4.2.7, 2.4.2.8), encoded by ERR1203920.contigs.RAST.CDS.4481.
- Guanine + 5-Phospho-alpha-D-ribose 1-diphosphate => GMP + Diphosphate in the cytosol. Guanine Phosphoribosyltransferase (EC 2.4.2.22, 2.4.2.7, 2.4.2.8), encoded by ERR1203920.contigs.RAST.CDS.2770 or ERR1203920.contigs.RAST.CDS.2865.
- Hypoxanthine + 5-Phospho-alpha-D-ribose 1-diphosphate => IMP + Diphosphate in the cytosol. Hypoxanthine Phosphoribosyltransferase (Hypoxanthine) (EC 2.4.2.8), encoded by ERR1203920.contigs.RAST.CDS.2770.
- 5-Phospho-alpha-D-ribose 1-diphosphate + uracil => Diphosphate + UMP in the cytosol. uracil phosphoribosyltransferase (EC 2.4.2.9), encoded by ERR1203920.contigs.RAST.CDS.2439 and unknown gene.

Genes: ERR1203920.contigs.RAST.CDS.4481, ERR1203920.contigs.RAST.CDS.2770, ERR1203920.contigs.RAST.CDS.2865, ERR1203920.contigs.RAST.CDS.2439